Organism: Zea mays
Source: MapMan bin assignment (MapMan store resource 537)

Genes assigned to this bin (2):
- LOC100283376 (3-isopropylmalate dehydrogenase 2)
- LOC100284589 (uncharacterized LOC100284589)

MapMan bin: Amino acid metabolism > pyruvate group amino acid biosynthesis > pyruvate-derived amino acids > leucine > 3-isopropylmalate dehydrogenase
Identifier: 4.3.2.5.3
Parent bin: Amino acid metabolism > pyruvate group amino acid biosynthesis > pyruvate-derived amino acids > leucine
